A KEGG organism pathway
Organism: Streptomyces xanthii (Prokaryotes > Bacteria > Actinomycetota > Streptomyces)
Projected from a reference pathway through KEGG orthologs, so not all of it need apply to this organism.

[Reaction sequence 1]
1. L-Aspartate => Iminoaspartate. L-Aspartate + Oxygen <=> Iminoaspartate + Hydrogen peroxide (R00481, EC 1.4.3.16). Catalysed by L-aspartate oxidase: IAG42_19715. Alternatively: L-Aspartate + NAD+ <=> Iminoaspartate + NADH + H+ (R07410, EC 1.4.1.21). Catalysed by aspartate dehydrogenase: IAG42_28765. Alternatively: L-Aspartate + NADP+ <=> Iminoaspartate + NADPH + H+ (R07407, EC 1.4.1.21). Catalysed by aspartate dehydrogenase: IAG42_28765.
2. Iminoaspartate => Quinolinate. Quinolinate + 2 H2O + Orthophosphate <=> Iminoaspartate + Glycerone phosphate (R04292, EC 2.5.1.72). Catalysed by quinolinate synthase: nadA (IAG42_25830).
3. Quinolinate => Nicotinate D-ribonucleotide. Nicotinate D-ribonucleotide + Diphosphate + CO2 <=> Quinolinate + 5-Phospho-alpha-D-ribose 1-diphosphate (R03348, EC 2.4.2.19). Catalysed by nicotinate-nucleotide pyrophosphorylase (carboxylating): IAG42_19720.
4. Nicotinate D-ribonucleotide <=> Deamino-NAD+. ATP + Nicotinate D-ribonucleotide <=> Diphosphate + Deamino-NAD+ (R03005, EC 2.7.7.18). Catalysed by nicotinate-nucleotide adenylyltransferase: IAG42_23765.
5. Deamino-NAD+ => NAD+. ATP + Deamino-NAD+ + L-Glutamine + H2O <=> AMP + Diphosphate + NAD+ + L-Glutamate (R00257, EC 6.3.5.1). Catalysed by NAD+ synthase (glutamine-hydrolysing): IAG42_07610.

[Further reactions]
* Maleic acid <=> Fumarate (R01087, EC 5.2.1.1). Catalysed by maleate isomerase: IAG42_22500, IAG42_05735.
* Succinate semialdehyde => Succinate. Succinate semialdehyde + NAD+ + H2O <=> Succinate + NADH + H+ (R00713, EC 1.2.1.16). Catalysed by succinate-semialdehyde dehydrogenase / glutarate-semialdehyde dehydrogenase: IAG42_00440, IAG42_02140, IAG42_04865, IAG42_13870.
* Succinate semialdehyde => Succinate. Succinate semialdehyde + NADP+ + H2O <=> Succinate + NADPH + H+ (R00714, EC 1.2.1.16, 1.2.1.79). Catalysed by succinate-semialdehyde dehydrogenase / glutarate-semialdehyde dehydrogenase: IAG42_00440, IAG42_02140, IAG42_04865, IAG42_13870.
* Nicotinate D-ribonucleotide <=> Nicotinate. Nicotinate D-ribonucleotide + Diphosphate + ADP + Orthophosphate <=> Nicotinate + 5-Phospho-alpha-D-ribose 1-diphosphate + ATP + H2O + H+ (R01724, EC 6.3.4.21). Catalysed by nicotinate phosphoribosyltransferase: IAG42_21815.
* Nicotinate D-ribonucleotide => Nicotinate D-ribonucleoside. Nicotinate D-ribonucleotide + H2O <=> Nicotinate D-ribonucleoside + Orthophosphate (R03346, EC 3.1.3.5). Catalysed by 5'-nucleotidase: IAG42_16440; 5'-nucleotidase: IAG42_22205; 5'/3'-nucleotidase: IAG42_36115.
* Nicotinate D-ribonucleoside <=> Nicotinate. Nicotinate D-ribonucleoside + Orthophosphate <=> Nicotinate + alpha-D-Ribose 1-phosphate + H+ (R02295, EC 2.4.2.1). Catalysed by purine-nucleoside phosphorylase: IAG42_13110.
* Deamino-NAD+ => Nicotinate D-ribonucleotide. Deamino-NAD+ + H2O <=> AMP + Nicotinate D-ribonucleotide (R03004, EC 3.6.1.22). Catalysed by NAD+ diphosphatase: nudC (IAG42_11860).
* Nicotinamide => Nicotinate. Nicotinamide + H2O <=> Nicotinate + Ammonia (R01268, EC 3.5.1.19). Catalysed by nicotinamidase/pyrazinamidase: IAG42_21810.
* NAD+ => Nicotinamide D-ribonucleotide. NAD+ + H2O <=> AMP + Nicotinamide D-ribonucleotide (R00103, EC 3.6.1.22). Catalysed by NAD+ diphosphatase: nudC.
* Nicotinamide D-ribonucleotide <=> NAD+. ATP + Nicotinamide D-ribonucleotide <=> Diphosphate + NAD+ (R00137, EC 2.7.7.18). Catalysed by nicotinate-nucleotide adenylyltransferase: IAG42_23765.
* NAD+ => NADP+. ATP + NAD+ <=> ADP + NADP+ (R00104, EC 2.7.1.23). Catalysed by NAD+ kinase: IAG42_27950.
* NAD+ => Nicotinamide. NAD+ + Histone N6-acetyl-L-lysine + H2O <=> Nicotinamide + Histone-L-lysine + O-Acetyl-ADP-ribose + H+ (R10633, EC 2.3.1.286). Catalysed by NAD-dependent protein deacetylase/lipoamidase: IAG42_06445.
* NAD+ => Nicotinamide. NAD+ + Protein N6-acetyl-L-lysine + H2O <=> Nicotinamide + Protein lysine + O-Acetyl-ADP-ribose + H+ (R10634, EC 2.3.1.286). Catalysed by NAD-dependent protein deacetylase/lipoamidase: IAG42_06445.
* Nicotinamide D-ribonucleotide => Nicotinate D-ribonucleotide. Nicotinamide D-ribonucleotide + H2O <=> Nicotinate D-ribonucleotide + Ammonia (R02322, EC 3.5.1.42). Catalysed by nicotinamide-nucleotide amidase: IAG42_08920.
* Nicotinamide D-ribonucleotide => Nicotinamide-beta-riboside. Nicotinamide D-ribonucleotide + H2O <=> Nicotinamide-beta-riboside + Orthophosphate (R02323, EC 3.1.3.5). Catalysed by 5'-nucleotidase: IAG42_16440; 5'-nucleotidase: IAG42_22205; 5'/3'-nucleotidase: IAG42_36115.
* Nicotinamide-beta-riboside <=> Nicotinamide. Nicotinamide-beta-riboside + Orthophosphate <=> Nicotinamide + alpha-D-Ribose 1-phosphate (R02294, EC 2.4.2.1). Catalysed by purine-nucleoside phosphorylase: IAG42_13110.

[Compounds on the reference map, across all species]
NAD+; NADP+; Pyruvate; Succinate; L-Aspartate; Glycerone phosphate; Fumarate; Nicotinamide; Propanoate; Succinate semialdehyde; Nicotinate; 4-Aminobutanoate; Nicotinamide D-ribonucleotide; Nicotine; Deamino-NAD+; 2,3-Dimethylmaleate; 6-Hydroxynicotinate; (S)-6-Hydroxynicotine; 2,5-Dihydroxypyridine; Nicotinate D-ribonucleotide; 6-Hydroxypseudooxynicotine; Maleic acid; Maleamate; Methylitaconate; 1-Methylnicotinamide; 2-Methyleneglutarate; (R)-6-Hydroxynicotine; 2,6-Dihydroxypyridine; Nicotinamide-beta-riboside; 2,3,6-Trihydroxypyridine; (2R,3S)-2,3-Dimethylmalate; Quinolinate; 6-Oxo-1,4,5,6-tetrahydronicotinate; Nicotinurate; Iminoaspartate; Nicotinate D-ribonucleoside; N1-Methyl-2-pyridone-5-carboxamide; N1-Methyl-4-pyridone-5-carboxamide; 1-Methylpyrrolinium; 2,6-Dihydroxynicotinate; 2,6-Dihydroxypseudooxynicotine; 4-Methylaminobutyrate; 2,6-Dihydroxy-N-methylmyosmine; Blue pigment; 2-Formylglutarate; (R)-Nicotine; (S)-2-(Hydroxymethyl)glutarate; N-Formylmaleamic acid; 4-Oxo-1-(3-pyridyl)-1-butanone; 3-Succinoylpyridine; 6-Hydroxy-3-succinoylpyridine; Pseudooxynicotine; 3,3'-Bipyridine-2,2',5,5',6,6'-hexol; 5-(N-Methyl-4,5-dihydro-1H-pyrrol-2-yl)pyridin-2-ol; N-Methylmyosmine

Name of this pathway: Nicotinate and nicotinamide metabolism - Streptomyces xanthii
KEGG pathway sxn00760
Class: Metabolism > Metabolism of cofactors and vitamins

[Modules complete in this genome]
* NAD biosynthesis, aspartate => quinolinate => NAD (M00115)

[Related pathways]
* Citrate cycle (TCA cycle); Alanine, aspartate and glutamate metabolism; Tryptophan metabolism; Pyruvate metabolism; C5-Branched dibasic acid metabolism
